Clusters of the STRING functional association network
Organism: Arachis hypogaea

Mixed, incl. OBERON1-like, PHD finger, and Nuclear lamina: A0A444WP11, Ahy_B09g099522, Ahy_B07g087706, Ahy_B05g078652, Ahy_B03g064068, Ahy_B03g067450, Ahy_A06g026914, Ahy_A06g030727, Ahy_A04g017346, Ahy_A03g012536, Ahy_A03g015978
Mixed, incl. Telomere repeat-binding protein, plant, and Nuclear lamina: A0A444WP11, Ahy_B09g099522, Ahy_B07g087706, Ahy_B05g078652, Ahy_B03g064068
Mostly uncharacterized, incl. Sigma-70 region 3, and Thaumatin, conserved site: Ahy_B10g101112, Ahy_B08g090153, Ahy_B08g092947, Ahy_B07g086438, Ahy_B07g088170, Ahy_B06g079818, Ahy_B06g080366, Ahy_B06g082305, Ahy_B06g085549, Ahy_B05g077108, Ahy_B05g078024, Ahy_B04g068997, Ahy_B03g067935, Ahy_B03g068477, Ahy_A08g038674, Ahy_A08g039129, Ahy_A08g040013, Ahy_A08g039996, Ahy_A07g031849, Ahy_A07g033292, Ahy_A04g021595
Mixed, incl. Thaumatin, conserved site, and EGF domain, unclasssified subfamily: Ahy_B08g090153, Ahy_B08g092947, Ahy_B07g086438, Ahy_B07g088170, Ahy_B06g079818, Ahy_B06g080366, Ahy_B06g082305, Ahy_B05g077108, Ahy_B05g078024, Ahy_B03g067935, Ahy_A08g040013, Ahy_A08g039996
Mixed, incl. Rubber elongation factor, and Transcription factor LHW-like: Ahy_B08g093022, Ahy_B06g080215, Ahy_B03g061819, Ahy_B02g058532, Ahy_A09g041802, Ahy_A09g043033, Ahy_A08g040093, Ahy_A02g005762, Ahy_A01g001394, Ahy_A01g002330
Mixed, incl. Rubber elongation factor, and QWRF family: Ahy_B08g093022, Ahy_B03g061819, Ahy_A02g005762, Ahy_A01g001394, Ahy_A01g002330
Mixed, incl. Transcription factor LHW-like, and Protein of unknown function DUF3527: Ahy_B06g080215, Ahy_B02g058532, Ahy_A09g041802, Ahy_A09g043033, Ahy_A08g040093
Mixed, incl. SRC2/BAP, C2 domain, and Phytolongin: Ahy_B10g100819, Ahy_B09g094505, Ahy_B09g096888, Ahy_B09g098280, Ahy_B09g098607, Ahy_B05g075192, Ahy_B04g069757, Ahy_B03g062567, Ahy_A09g042686, Ahy_A09g044196, Ahy_A09g045593, Ahy_A07g034809, Ahy_A06g027547, Ahy_A05g023113, Ahy_A04g017577, Ahy_A04g019687, Ahy_A04g020939, Ahy_A02g005178
Mixed, incl. SRC2/BAP, C2 domain, and Phytolongin: Ahy_B10g100819, Ahy_B09g094505, Ahy_B09g096888, Ahy_B09g098607, Ahy_B05g075192, Ahy_B03g062567, Ahy_A09g042686, Ahy_A09g044196, Ahy_A06g027547, Ahy_A04g017577, Ahy_A04g019687, Ahy_A02g005178
Mixed, incl. Protein PHYTOCHROME KINASE SUBSTRATE, and Plant calmodulin-binding domain: Ahy_B10g100819, Ahy_B09g096888, Ahy_B03g062567, Ahy_A09g042686, Ahy_A04g017577, Ahy_A04g019687, Ahy_A02g005178
Mixed, incl. Thaumatin, conserved site, and Aspartyl esterase activity: Ahy_B07g086438, Ahy_B07g088170, Ahy_B06g079818, Ahy_B06g082305, Ahy_A08g039996
Phytolongin, and SRC2/BAP, C2 domain: Ahy_B09g094505, Ahy_B09g098607, Ahy_B05g075192, Ahy_A09g044196, Ahy_A06g027547
Mostly uncharacterized, incl. BAT2, N-terminal, and WPP domain-associated protein: A0A444WP94, Ahy_B10g105241, Ahy_B08g089556, Ahy_B07g088415, Ahy_B06g084849, Ahy_B05g074112, Ahy_B05g076251, Ahy_B05g076411, Ahy_B05g078631, Ahy_B04g069869, Ahy_B04g071764, Ahy_B04g073549, Ahy_B03g067400, Ahy_B01g054763, Ahy_B01g056951, Ahy_A06g027830, Ahy_A05g024967, Ahy_A04g017888, Ahy_A01g000949, Ahy_A01g002109, Ahy_A01g004159
Mixed, incl. WPP domain-associated protein, and BAT2, N-terminal: A0A444WP94, Ahy_B10g105241, Ahy_B05g074112, Ahy_B05g076251, Ahy_B05g078631, Ahy_B04g069869, Ahy_B03g067400, Ahy_B01g056951, Ahy_A06g027830, Ahy_A05g024967, Ahy_A04g017888, Ahy_A01g000949, Ahy_A01g002109
Mixed, incl. BAT2, N-terminal, and Zinc finger protein ZAT1/4/9: Ahy_B05g076251, Ahy_B03g067400, Ahy_A04g017888, Ahy_A01g000949, Ahy_A01g002109
WPP domain-associated protein, and DUF3741-associated sequence motif: Ahy_B10g105241, Ahy_B05g074112, Ahy_B04g069869, Ahy_A06g027830, Ahy_A05g024967
Mixed, incl. Putative transcription factor GTE, bromodomain, and This short possible domain is found in a variety of plant transcription factors that contain GATA domains as well as other motifs. Although previously known as the Zim domain this is now called the tify domain after its most conserved amino acids. ...: Ahy_B08g089556, Ahy_B07g088415, Ahy_B06g084849, Ahy_B05g076411, Ahy_B04g071764
Mixed, incl. Response to zinc ion, and Regulation of protein import into nucleus: Ahy_B07g087497, Ahy_B06g080972, Ahy_B06g085798, Ahy_B04g071653, Ahy_B03g062654, Ahy_B02g060109, Ahy_A10g048290, Ahy_A09g043024, Ahy_A08g040219, Ahy_A06g026328, Ahy_A06g027340, Ahy_A06g027875, Ahy_A06g030669, Ahy_A04g017113, Ahy_A04g018634, Ahy_A03g012801, Ahy_A03g015515, Ahy_A03g016623
Mixed, incl. Response to zinc ion, and Regulation of protein import into nucleus: Ahy_B07g087497, Ahy_B06g085798, Ahy_B03g062654, Ahy_A09g043024, Ahy_A08g040219, Ahy_A06g026328, Ahy_A06g027875, Ahy_A06g030669, Ahy_A04g017113, Ahy_A03g012801, Ahy_A03g015515, Ahy_A03g016623
Mixed, incl. Regulation of protein import into nucleus, and DUF3741-associated sequence motif: Ahy_B03g062654, Ahy_A08g040219, Ahy_A06g027875, Ahy_A04g017113, Ahy_A03g012801
Mixed, incl. Response to zinc ion, and Zinc finger protein CONSTANS-like: Ahy_B07g087497, Ahy_A09g043024, Ahy_A06g026328, Ahy_A06g030669, Ahy_A03g016623
Mixed, incl. EGF domain, unclasssified subfamily, and Toll - interleukin 1 - resistance: Ahy_B08g090153, Ahy_B08g092947, Ahy_B06g080366, Ahy_B05g078024, Ahy_A08g040013
Mixed, incl. QWRF family, and Zinc finger protein JAGGED/STAMENLESS 1-like: Ahy_B10g101480, Ahy_B10g106221, Ahy_B04g068900, Ahy_B04g073081, Ahy_B03g061929, Ahy_B03g066923, Ahy_A04g018725, Ahy_A04g020984, Ahy_A03g011791, Ahy_A02g007434, Ahy_A01g001097, Ahy_A01g002501
Mixed, incl. QWRF family, and Protein JASON: Ahy_B10g101480, Ahy_B04g073081, Ahy_B03g061929, Ahy_B03g066923, Ahy_A04g020984, Ahy_A03g011791, Ahy_A01g001097
WPP domain-interacting tail-anchored protein, and Class XI myosin, cargo binding domain: Ahy_B08g089639, Ahy_B06g085797, Ahy_B04g073322, Ahy_A10g047118, Ahy_A06g030668, Ahy_A04g017427
Mixed, incl. Protein NDR1-like, and Protein EXORDIUM-like: Ahy_B10g106388, Ahy_B09g099729, Ahy_B09g099783, Ahy_B08g089667, Ahy_B08g093158, Ahy_B07g087704, Ahy_B06g085443, Ahy_B06g085579, Ahy_B05g075495, Ahy_B05g076180, Ahy_B03g065997, Ahy_A10g046889, Ahy_A10g046967, Ahy_A10g047383, Ahy_A09g042987, Ahy_A09g043546, Ahy_A09g043550, Ahy_A08g037798, Ahy_A07g034231, Ahy_A07g035183, Ahy_A06g030306, Ahy_A05g022328, Ahy_A04g021127, Ahy_A03g014382, Ahy_A02g005430
Mixed, incl. Protein NDR1-like, and Protein WVD2-like 5/6: Ahy_B10g106388, Ahy_B09g099729, Ahy_B08g089667, Ahy_B08g093158, Ahy_B06g085443, Ahy_B06g085579, Ahy_B05g075495, Ahy_B05g076180, Ahy_A10g046967, Ahy_A09g042987, Ahy_A07g034231, Ahy_A07g035183, Ahy_A06g030306, Ahy_A05g022328, Ahy_A02g005430
Protein NDR1-like, and B3 DNA binding domain: Ahy_B09g099729, Ahy_B08g089667, Ahy_B05g075495, Ahy_A05g022328, Ahy_A02g005430
Mixed, incl. Protein WVD2-like 5/6, and Protein EXORDIUM-like: Ahy_B10g106388, Ahy_B08g093158, Ahy_B06g085443, Ahy_B06g085579, Ahy_A07g034231, Ahy_A07g035183
Mixed, incl. Hemerythrin-like, and Transcriptional repressor, ovate: Ahy_B09g099783, Ahy_B07g087704, Ahy_B03g065997, Ahy_A10g046889, Ahy_A10g047383, Ahy_A09g043546, Ahy_A09g043550, Ahy_A08g037798, Ahy_A04g021127, Ahy_A03g014382
Mixed, incl. Protein EXORDIUM-like, and Transcriptional repressor, ovate: Ahy_A10g046889, Ahy_A09g043546, Ahy_A08g037798, Ahy_A04g021127, Ahy_A03g014382
Hemerythrin-like, and Defense response to virus: Ahy_B09g099783, Ahy_B07g087704, Ahy_B03g065997, Ahy_A10g047383, Ahy_A09g043550
Mixed, incl. FLC EXPRESSOR/FLX-like, and Flowering: Ahy_B08g089089, Ahy_B08g090876, Ahy_B08g094395, Ahy_B07g087078, Ahy_B07g088760, Ahy_B03g062433, Ahy_B03g068218, Ahy_B01g056812, Ahy_A10g047987, Ahy_A08g041040, Ahy_A07g031222, Ahy_A07g032505, Ahy_A03g010774, Ahy_A03g016637, Ahy_A01g000126
Mixed, incl. Regulation of vegetative phase change, and FLC EXPRESSOR/FLX-like: Ahy_B08g089089, Ahy_B07g087078, Ahy_B07g088760, Ahy_B03g062433, Ahy_B01g056812, Ahy_A08g041040, Ahy_A07g031222, Ahy_A07g032505, Ahy_A03g010774, Ahy_A01g000126
Mixed, incl. Regulation of vegetative phase change, and FLC EXPRESSOR/FLX-like: Ahy_B08g089089, Ahy_B07g087078, Ahy_B03g062433, Ahy_A07g031222, Ahy_A01g000126
Mixed, incl. Sigma-70 region 3, and Forkhead associated domain: Ahy_B10g101112, Ahy_B04g068997, Ahy_B03g068477, Ahy_A08g038674, Ahy_A08g039129, Ahy_A07g031849, Ahy_A07g033292, Ahy_A04g021595
Mixed, incl. Regulation of vegetative phase change, and FLC EXPRESSOR/FLX-like: Ahy_B07g088760, Ahy_B01g056812, Ahy_A08g041040, Ahy_A07g032505, Ahy_A03g010774
Heterochromatin assembly by small RNA, and FLC EXPRESSOR/FLX-like: Ahy_B08g090876, Ahy_B08g094395, Ahy_B03g068218, Ahy_A10g047987, Ahy_A03g016637
Mostly uncharacterized, incl. Nucleoporin Nup186/Nup192/Nup205, and AT-hook motif nuclear-localized protein: Ahy_B10g101548, Ahy_B09g094645, Ahy_B09g097607, Ahy_B09g097857, Ahy_B07g087629, Ahy_B06g080117, Ahy_B06g080197, Ahy_B06g080588, Ahy_B06g081893, Ahy_B06g083321, Ahy_B06g084017, Ahy_B06g084829, Ahy_B05g073782, Ahy_B05g074880, Ahy_B05g078832, Ahy_B05g078948, Ahy_B03g061754, Ahy_B03g062667, Ahy_B03g063165, Ahy_B03g064186, Ahy_B03g065425, Ahy_B03g066006, Ahy_B03g067650, Ahy_B02g057228, Ahy_B02g057524, Ahy_B02g057840, Ahy_B02g060280, Ahy_B02g060800, Ahy_B01g055760, Ahy_B01g056924, Ahy_A09g043379, Ahy_A09g046681, Ahy_A08g038797, Ahy_A07g032165, Ahy_A06g026771, Ahy_A06g028267, Ahy_A06g029074, Ahy_A05g023133, Ahy_A05g023877, Ahy_A04g017929, Ahy_A03g010994, Ahy_A03g011505, Ahy_A03g012568, Ahy_A03g013846, Ahy_A03g016182, Ahy_A03g016685, Ahy_A02g005643, Ahy_A02g006241, Ahy_A02g006419, Ahy_A02g009547, Ahy_A01g000069, Ahy_A01g000917
Mixed, incl. AT-hook motif nuclear-localized protein, and Nucleoporin Nup186/Nup192/Nup205: Ahy_B10g101548, Ahy_B09g094645, Ahy_B09g097607, Ahy_B09g097857, Ahy_B06g080588, Ahy_B06g081893, Ahy_B06g084829, Ahy_B05g073782, Ahy_B05g074880, Ahy_B05g078832, Ahy_B05g078948, Ahy_B03g061754, Ahy_B03g063165, Ahy_B03g064186, Ahy_B03g066006, Ahy_B02g057228, Ahy_B02g057524, Ahy_B02g057840, Ahy_B02g060280, Ahy_B01g055760, Ahy_B01g056924, Ahy_A09g043379, Ahy_A09g046681, Ahy_A08g038797, Ahy_A06g026771, Ahy_A05g023133, Ahy_A05g023877, Ahy_A03g011505, Ahy_A03g012568, Ahy_A03g016685, Ahy_A02g006241, Ahy_A02g009547, Ahy_A01g000069, Ahy_A01g000917
